UDP-alpha-D-glucuronate biosynthesis in Fundulus heteroclitus

Class: Nucleotide-sugar biosynthesis. Proteins placed by automatic annotation (unreviewed entries).

Sub-pathway: UDP-alpha-D-glucuronate from UDP-alpha-D-glucose
Step 1 of 1: UDP-glucose 6-dehydrogenase (EC 1.1.1.22). Genes: ENSFHEG00000008709.1 (A0A3Q2P5L0)
  UDP-alpha-D-glucose + 2 NAD(+) + H2O = UDP-alpha-D-glucuronate + 2 NADH + 3 H(+) [RHEA:23596]
